Organism: Rhodococcus triatomae. Proteins placed by automatic annotation (unreviewed entries).

Sub-pathway: dimethylallyl diphosphate from (2E)-4-hydroxy-3-methylbutenyl diphosphate
Step 1 of 1: 4-hydroxy-3-methylbut-2-enyl diphosphate reductase (EC 1.17.7.4). Genes: ispH (SAMN05444695_101132, A0A1G7ZK05)
  isopentenyl diphosphate + 2 oxidized [2Fe-2S]-[ferredoxin] + H2O = (2E)-4-hydroxy-3-methylbut-2-enyl diphosphate + 2 reduced [2Fe-2S]-[ferredoxin] + 2 H(+) [RHEA:24488]
  dimethylallyl diphosphate + 2 oxidized [2Fe-2S]-[ferredoxin] + H2O = (2E)-4-hydroxy-3-methylbut-2-enyl diphosphate + 2 reduced [2Fe-2S]-[ferredoxin] + 2 H(+) [RHEA:24825]

Pathway: dimethylallyl diphosphate biosynthesis (isoprenoid biosynthesis) in Rhodococcus triatomae.
